Pathway: beta-Lactam resistance - Xanthomonas citri subsp. citri 306
KEGG pathway xac01501
Organism: Xanthomonas citri subsp. citri 306 (Prokaryotes > Bacteria > other Gammaproteobacteria > Xanthomonas)
Derived from the reference map by orthology, which does not show that the pathway is active here.
Class: Human Diseases > Drug resistance: antimicrobial

[Interactions and regulation (reference wiring, genes placed by orthology)]
  UDPMurNAc(oyl-L-Ala-D-gamma-Glu-L-Lys-D-Ala-D-Ala) inhibits ampR.
  ampR represses expression of bla.
  nagZ indirectly inhibits blaI.
  blaI represses expression of bla.
  bla inhibits beta-Lactam antibiotics.
  beta-Lactam antibiotics inhibits mrcA, mrdA, ftsI and the complex of acrB/acrF/mexB + mexA group (mexA, acrA, czcB, XAC3327 [acrA]) + tolC/oprM.
  beta-Lactam antibiotics indirectly activates ampG.
  beta-Lactam antibiotics activates XAC3362 [blaR1]/XAC0070 [blaR1].
  XAC3362 [blaR1]/XAC0070 [blaR1] inhibits blaI.
  ampG indirectly activates nagZ.
  nagZ indirectly inhibits ampR.

[Genes]
  ampG (XAC3901): signal transducer [K08218]
  nagZ (XAC1334): N-acetyl-beta-glucosaminidase [K01207; EC 3.2.1.52]
  ampR (XAC3163): transcriptional activator ampR family [K17850]
  bla (XAC3057): beta-lactamase [K01467; EC 3.5.2.6]
  XAC3362: TonB-like protein [K02172]
  XAC0070: ankyrin-like protein [K02172]
  blaI (XAC3363): transcriptional regulator blaI family [K02171]
  bla (XAC3162): beta lactamase [K17836; EC 3.5.2.6]
  mexA (XAC2844): multidrug resistance protein [K03585]
  acrA (XAC2498): multidrug resistance protein [K03585]
  XAC3327: RND efflux membrane fusion protein [K03585]
  czcB (XAC2064): cation efflux system protein [K03585]
  acrB (XAC2499): multidrug efflux transporter [K18138]
  acrF (XAC3326): acriflavin resistance protein [K18138]
  mexB (XAC2843): multidrug efflux transporter [K18138]
  oprM (XAC2842): outer membrane protein [K18139]
  tolC (XAC3463): TolC protein [K12340]
  mrcA (XAC3386): penicillin-binding protein 1A [K05366; EC 2.4.99.28, 3.4.16.4]
  mrdA (XAC0659): penicillin-binding protein 2 [K05515; EC 3.4.16.4]
  ftsI (XAC0774): penicillin-binding protein 3 [K03587; EC 3.4.16.4]

[Modules complete in this genome]
  beta-Lactam resistance, Bla system (M00627)
